Phospholipid metabolism in Candidatus Brevifilum fermentans

Class: Lipid metabolism. Proteins placed by automatic annotation (unreviewed entries).

Member: phosphate acyltransferase (EC 2.3.1.274). Genes: plsX (CFX1CAM_1266, A0A1Y6K3T1)
  a fatty acyl-[ACP] + phosphate = an acyl phosphate + holo-[ACP] [RHEA:42292]
